Pathway: Arginine and proline metabolism - Nocardia vulneris
KEGG pathway nvu00330
Organism: Nocardia vulneris (Prokaryotes > Bacteria > Actinomycetota > Nocardia)
Derived from the reference map by orthology, which does not show that the pathway is active here.
Only part of this genome's gene assignments is listed here.
Class: Metabolism > Amino acid metabolism

[Proline biosynthesis, glutamate => proline (module M00015, complete in this genome)]
(1) L-Glutamate => L-Glutamyl 5-phosphate. ATP + L-Glutamate <=> ADP + L-Glutamyl 5-phosphate (R00239, EC 2.7.2.11). Catalysed by glutamate 5-kinase: proB (V7968_16790).
(2) L-Glutamyl 5-phosphate => L-Glutamate 5-semialdehyde. Reaction R03313.
(3) L-Glutamate 5-semialdehyde <=> (S)-1-Pyrroline-5-carboxylate. L-Glutamate 5-semialdehyde <=> (S)-1-Pyrroline-5-carboxylate + H2O (R03314). Non-enzymatic.
(4) (S)-1-Pyrroline-5-carboxylate <=> L-Proline. L-Proline + NADP+ <=> (S)-1-Pyrroline-5-carboxylate + NADPH + H+ (R01251, EC 1.5.1.2). Catalysed by pyrroline-5-carboxylate reductase: proC (V7968_04065).

[Polyamine biosynthesis, arginine => agmatine => putrescine => spermidine (module M00133, partly present)]
(1) L-Arginine => Agmatine. L-Arginine <=> Agmatine + CO2 (R00566, EC 4.1.1.19). Catalysed by arginine decarboxylase: V7968_42035.
(2) Agmatine => Putrescine. Agmatine + H2O <=> Putrescine + Urea (R01157, EC 3.5.3.11). Catalysed by agmatinase: V7968_26665.
(3) New starting compound: S-Adenosyl-L-methionine => S-Adenosylmethioninamine. Reaction R00178.
(4) S-Adenosylmethioninamine + Putrescine => Spermidine. S-Adenosylmethioninamine + Putrescine <=> 5'-Methylthioadenosine + Spermidine (R01920, EC 2.5.1.16). Catalysed by spermidine synthase: speD (V7968_37520).

[Further reactions]
- (S)-1-Pyrroline-5-carboxylate <=> L-Proline. L-Proline + NAD+ <=> (S)-1-Pyrroline-5-carboxylate + NADH + H+ (R01248, EC 1.5.1.2). Catalysed by pyrroline-5-carboxylate reductase: proC.
- L-Glutamate 5-semialdehyde => L-Glutamate. L-Glutamate 5-semialdehyde + NADP+ + H2O <=> L-Glutamate + NADPH + H+ (R13148, EC 1.2.1.88). Catalysed by 1-pyrroline-5-carboxylate dehydrogenase: pruA (V7968_00715), pruA (V7968_24335).
- L-Arginine => L-Ornithine. L-Arginine + 2 H2O <=> L-Ornithine + CO2 + 2 Ammonia (R13308, EC 3.5.3.27). Catalysed by arginine dihydrolase: ddaH (V7968_34260).
- 4-Guanidinobutanamide => 4-Guanidinobutanoate. 4-Guanidinobutanamide + H2O <=> 4-Guanidinobutanoate + Ammonia (R03180, EC 3.5.1.4). Catalysed by amidase: V7968_28280, V7968_30690.
- L-Glutamate 5-semialdehyde => L-Glutamate. L-Glutamate 5-semialdehyde + NAD+ + H2O <=> L-Glutamate + NADH + H+ (R00245, EC 1.2.1.88). Catalysed by 1-pyrroline-5-carboxylate dehydrogenase: pruA.
- (S)-1-Pyrroline-5-carboxylate => L-Glutamate. (S)-1-Pyrroline-5-carboxylate + NAD+ + 2 H2O <=> L-Glutamate + NADH + H+ (R00707, EC 1.2.1.88). Catalysed by 1-pyrroline-5-carboxylate dehydrogenase: pruA.
- L-1-Pyrroline-3-hydroxy-5-carboxylate => Hydroxyproline. Hydroxyproline + NAD+ <=> L-1-Pyrroline-3-hydroxy-5-carboxylate + NADH + H+ (R03291, EC 1.5.1.2). Catalysed by pyrroline-5-carboxylate reductase: proC.
- L-1-Pyrroline-3-hydroxy-5-carboxylate => Hydroxyproline. Hydroxyproline + NADP+ <=> L-1-Pyrroline-3-hydroxy-5-carboxylate + NADPH + H+ (R03293, EC 1.5.1.2). Catalysed by pyrroline-5-carboxylate reductase: proC.
- L-4-Hydroxyglutamate semialdehyde => L-erythro-4-Hydroxyglutamate. L-erythro-4-Hydroxyglutamate + NADH + H+ <=> L-4-Hydroxyglutamate semialdehyde + NAD+ + H2O (R05051, EC 1.2.1.88). Catalysed by 1-pyrroline-5-carboxylate dehydrogenase: pruA.
- L-erythro-4-Hydroxyglutamate => (4R)-4-Hydroxy-2-oxoglutarate. L-erythro-4-Hydroxyglutamate + 2-Oxoglutarate <=> (4R)-4-Hydroxy-2-oxoglutarate + L-Glutamate (R05052, EC 2.6.1.1). Catalysed by aspartate aminotransferase: V7968_31560.
- L-1-Pyrroline-3-hydroxy-5-carboxylate => L-erythro-4-Hydroxyglutamate. L-1-Pyrroline-3-hydroxy-5-carboxylate + NAD+ + 2 H2O <=> L-erythro-4-Hydroxyglutamate + NADH + H+ (R04444, EC 1.2.1.88). Catalysed by 1-pyrroline-5-carboxylate dehydrogenase: pruA.
- L-1-Pyrroline-3-hydroxy-5-carboxylate => L-erythro-4-Hydroxyglutamate. L-1-Pyrroline-3-hydroxy-5-carboxylate + NADP+ + 2 H2O <=> L-erythro-4-Hydroxyglutamate + NADPH + H+ (R04445, EC 1.2.1.88). Catalysed by 1-pyrroline-5-carboxylate dehydrogenase: pruA.
- Peptide => L-Proline. Peptide + H2O <=> L-Proline + Peptide (R00135, EC 3.4.11.5). Catalysed by proline iminopeptidase: pip (V7968_18875), pip (V7968_35590).

[Modules complete in this genome]
- Polyamine biosynthesis, arginine => ornithine => putrescine (M00134)
- Proline biosynthesis, glutamate => proline (M00015)
